One subsystem of EMBL GEMs Psychroflexus gondwanensis ACAM 44, a genome-scale metabolic model of Psychroflexus gondwanensis ACAM 44: 30 reactions and 13 genes.
The model file names no subsystems; reactions are grouped by the subsystem or pathway that their identifiers have in BiGG, VMH, KEGG or MetaCyc, so a group may be only a fragment of its pathway.

1. L-alanyl-gamma-L-glutamate peptidase, EC 3.4.13.18
   L-alanine-L-glutamate + H2O => L-Alanine + L-Glutamate  (cytosol)
   Genes: WP_003435283.1

2. Murein D,D-endopeptidase (murein4px4px4p) (periplasm)
   H2O + Three disacharide linked murein units (tetrapeptide crosslinked tetrapeptide (A2pm->D-ala) & tetrapeptide corsslinked tetrapeptide (A2pm->D-ala)) (middle of chain) => Three disacharide linked murein units (tetrapeptide crosslinked tetrapeptide (A2pm->D-ala), one uncrosslinked tetrapaptide) (middle of chain)  (periplasm)

3. Murein lytic transglycosylase (murein4px4p4p) (periplasm)
   Three disacharide linked murein units (tetrapeptide crosslinked tetrapeptide (A2pm->D-ala), one uncrosslinked tetrapaptide) (middle of chain) => N-Acetyl-D-glucosamine(anhydrous)N-Acetylmuramyl-tetrapeptide + Two disacharide linked murein units, tetrapeptide corsslinked tetrapeptide (A2pm->D-ala) (middle of chain)  (periplasm)
   Genes: WP_003438852.1 or WP_003440179.1

4. N-Acetyl-D-glucosamine(anhydrous)N-Acetylmuramyl-tetrapeptide amidase (periplasm)
   N-Acetyl-D-glucosamine(anhydrous)N-Acetylmuramyl-tetrapeptide + H2O => L-alanine-D-glutamate-meso-2,6-diaminoheptanedioate-D-alanine + N-Acetyl-D-glucosamine(anhydrous)N-Acetylmuramic acid  (periplasm)
   Genes: WP_003438415.1

5. Tetrapeptide (LalaDgluMdapDala) transport via ABC system (periplasm)
   ATP [cytosol] + H2O [cytosol] + L-alanine-D-glutamate-meso-2,6-diaminoheptanedioate-D-alanine [periplasm] => L-alanine-D-glutamate-meso-2,6-diaminoheptanedioate-D-alanine [cytosol] + ADP [cytosol] + H+ [cytosol] + Phosphate [cytosol]

6. Tetrapeptide L,D-carboxypeptidase
   L-alanine-D-glutamate-meso-2,6-diaminoheptanedioate-D-alanine + H2O => L-alanine-D-glutamate-meso-2,6-diaminoheptanedioate + D-Alanine  (cytosol)
   Genes: WP_003434688.1

7. UDP-N-acetylmuramate:L-alanyl-gamma-D-glutamyl-meso-diaminopimelate ligase
   L-alanine-D-glutamate-meso-2,6-diaminoheptanedioate + ATP + UDP-N-acetylmuramate => ADP + H+ + Phosphate + UDP-N-acetylmuramoyl-L-alanyl-D-gamma-glutamyl-meso-2,6-diaminopimelate  (cytosol)
   Genes: WP_003439480.1

8. UDP-N-acetylmuramate:L-alanyl-gamma-D-glutamyl-meso-diaminopimelate-D-alanine ligase
   L-alanine-D-glutamate-meso-2,6-diaminoheptanedioate-D-alanine + ATP + UDP-N-acetylmuramate => ADP + H+ + Phosphate + UDP-N-acetylmuramoyl-L-alanyl-D-gamma-glutamyl-meso-2,6-diaminopimelate-D-alanine  (cytosol)
   Genes: WP_003439480.1

9. UDP-N-acetylmuramoyl-L-alanyl-D-gamma-glutamyl-meso-2,6-diaminopimelate-D-alanine L,D-carboxypeptidase
   H2O + UDP-N-acetylmuramoyl-L-alanyl-D-gamma-glutamyl-meso-2,6-diaminopimelate-D-alanine => D-Alanine + UDP-N-acetylmuramoyl-L-alanyl-D-gamma-glutamyl-meso-2,6-diaminopimelate  (cytosol)
   Genes: WP_003434688.1

10. GlcNAc-anhMurNAc transport in via proton symport (periplasm)
   N-Acetyl-D-glucosamine(anhydrous)N-Acetylmuramic acid [periplasm] + H+ [periplasm] => N-Acetyl-D-glucosamine(anhydrous)N-Acetylmuramic acid [cytosol] + H+ [cytosol]

11. N-Acetyl-D-glucosamine(anhydrous)N-Acetylmuramyl beta -1,4-N-acetylglucosaminidase
   N-Acetyl-D-glucosamine(anhydrous)N-Acetylmuramic acid + H2O => N-Acetyl-D-glucosamine + 1,6-anhydrous-N-Acetylmuramate  (cytosol)

12. N-acetylglucosamine kinase, EC 2.7.1.59
   N-Acetyl-D-glucosamine + ATP => N-Acetyl-D-glucosamine 6-phosphate + ADP + H+  (cytosol)

13. 1,6-anhydrous-N-Acetylmuramate kinase
   1,6-anhydrous-N-Acetylmuramate + ATP + H2O => N-acetylmuramate 6-phosphate + ADP + H+  (cytosol)
   Genes: WP_040555940.1

14. GlcNAc-anhMurNAc tetrapeptide transport in via proton symport (periplasm)
   N-Acetyl-D-glucosamine(anhydrous)N-Acetylmuramyl-tetrapeptide [periplasm] + H+ [periplasm] => N-Acetyl-D-glucosamine(anhydrous)N-Acetylmuramyl-tetrapeptide [cytosol] + H+ [cytosol]

15. N-Acetyl-D-glucosamine(anhydrous)N-Acetylmuramyl-tetrapeptide amidase
   N-Acetyl-D-glucosamine(anhydrous)N-Acetylmuramyl-tetrapeptide + H2O => L-alanine-D-glutamate-meso-2,6-diaminoheptanedioate-D-alanine + N-Acetyl-D-glucosamine(anhydrous)N-Acetylmuramic acid  (cytosol)
   Genes: WP_003438415.1

16. N-Acetyl-D-glucosamine(anhydrous)N-Acetylmuramyl-tetrapeptide L,D-carboxypeptidase
   N-Acetyl-D-glucosamine(anhydrous)N-Acetylmuramyl-tetrapeptide + H2O => D-Alanine + N-Acetyl-D-glucosamine(anhydrous)N-Acetylmuramyl-tripeptide  (cytosol)
   Genes: WP_003434688.1

17. N-Acetyl-D-glucosamine(anhydrous)N-Acetylmuramyl-tripeptide amidase
   N-Acetyl-D-glucosamine(anhydrous)N-Acetylmuramyl-tripeptide + H2O => L-alanine-D-glutamate-meso-2,6-diaminoheptanedioate + N-Acetyl-D-glucosamine(anhydrous)N-Acetylmuramic acid  (cytosol)
   Genes: WP_003438415.1

18. N-Acetyl-D-glucosamine(anhydrous)N-Acetylmuramyl-tetrapeptide beta -1,4-N-acetylglucosaminidase
   N-Acetyl-D-glucosamine(anhydrous)N-Acetylmuramyl-tetrapeptide + H2O => N-Acetyl-D-glucosamine + 1,6-anhydrous-N-Acetylmuramyl-tetrapeptide  (cytosol)

19. Anhydrous-N-Acetylmuramyl-tetrapeptide amidase
   1,6-anhydrous-N-Acetylmuramyl-tetrapeptide + H2O => L-alanine-D-glutamate-meso-2,6-diaminoheptanedioate-D-alanine + 1,6-anhydrous-N-Acetylmuramate  (cytosol)
   Genes: WP_003438415.1

20. Anhydrous-N-Acetylmuramyl-tetrapeptide L,D-carboxypeptidase
   1,6-anhydrous-N-Acetylmuramyl-tetrapeptide + H2O => D-Alanine + 1,6-anhydrous-N-Acetylmuramyl-tripeptide  (cytosol)
   Genes: WP_003434688.1

21. Anhydrous-N-Acetylmuramyl-tripeptide amidase
   1,6-anhydrous-N-Acetylmuramyl-tripeptide + H2O => L-alanine-D-glutamate-meso-2,6-diaminoheptanedioate + 1,6-anhydrous-N-Acetylmuramate  (cytosol)
   Genes: WP_003438415.1

22. Murein D,D-endopeptidase (murein4px4p) (periplasm)
   H2O + Two disacharide linked murein units, tetrapeptide corsslinked tetrapeptide (A2pm->D-ala) (middle of chain) => Two linked disacharide tetrapeptide murein units (uncrosslinked, middle of chain)  (periplasm)

23. Murein lytic transglycosylase (murein4p4p) (periplasm)
   Two linked disacharide tetrapeptide murein units (uncrosslinked, middle of chain) => 2 N-Acetyl-D-glucosamine(anhydrous)N-Acetylmuramyl-tetrapeptide  (periplasm)
   Genes: WP_003438852.1 or WP_003440179.1

24. Murein L,D-endopeptidase (murein3px3p) (periplasm)
   H2O + Two disacharide linked murein units, tripeptide crosslinked tripeptide (A2pm->A2pm) (middle of chain) => Two linked disacharide tripeptide murein units (uncrosslinked, middle of chain)  (periplasm)
   Genes: WP_003434601.1 or WP_003434874.1 or WP_003437443.1 or WP_003442976.1 or WP_003443309.1 or WP_040555927.1

25. Murein lytic transglycosylase (murein3p3p) (periplasm)
   Two linked disacharide tripeptide murein units (uncrosslinked, middle of chain) => 2 N-Acetyl-D-glucosamine(anhydrous)N-Acetylmuramyl-tripeptide  (periplasm)
   Genes: WP_003438852.1 or WP_003440179.1

26. N-Acetyl-D-glucosamine(anhydrous)N-Acetylmuramyl-tripeptide amidase (periplasm)
   N-Acetyl-D-glucosamine(anhydrous)N-Acetylmuramyl-tripeptide + H2O => L-alanine-D-glutamate-meso-2,6-diaminoheptanedioate + N-Acetyl-D-glucosamine(anhydrous)N-Acetylmuramic acid  (periplasm)
   Genes: WP_003438415.1

27. Tripeptide (LalaDgluMdap) transport via ABC system (periplasm)
   ATP [cytosol] + H2O [cytosol] + L-alanine-D-glutamate-meso-2,6-diaminoheptanedioate [periplasm] => L-alanine-D-glutamate-meso-2,6-diaminoheptanedioate [cytosol] + ADP [cytosol] + H+ [cytosol] + Phosphate [cytosol]

28. GlcNAc-anhMurNAc tripeptide transport in via proton symport (periplasm)
   N-Acetyl-D-glucosamine(anhydrous)N-Acetylmuramyl-tripeptide [periplasm] + H+ [periplasm] => N-Acetyl-D-glucosamine(anhydrous)N-Acetylmuramyl-tripeptide [cytosol] + H+ [cytosol]

29. Murein L,D-endopeptidase (murein5px3p) (periplasm)
   H2O + Two disacharide linked murein units, pentapeptide corsslinked tripeptide (A2pm->A2pm) (middle of chain) => Two linked disacharide pentapeptide and tripeptide murein units (uncrosslinked, middle of chain)  (periplasm)
   Genes: WP_003434601.1 or WP_003434874.1 or WP_003437443.1 or WP_003442976.1 or WP_003443309.1 or WP_040555927.1

30. Murein lytic transglycosylase (murein4p3p) (periplasm)
   Two linked disacharide tetrapeptide and tripeptide murein units (uncrosslinked, middle of chain) => N-Acetyl-D-glucosamine(anhydrous)N-Acetylmuramyl-tripeptide + N-Acetyl-D-glucosamine(anhydrous)N-Acetylmuramyl-tetrapeptide  (periplasm)
   Genes: WP_003438852.1 or WP_003440179.1

Subsystem: Murein Recycling